Organism: Neomicrococcus aestuarii B18, genome GCF_001887245.1 (Actinomycetota); 3 of 3 orthologous groups of one pathway present.

- LipA, Lipoate synthase (COG0320; EC 2.8.1.8): BHE16_RS00520 (WP_084636856.1, 334 aa)
- LipB, Lipoate-protein ligase B (COG0321; EC 2.3.1.181): BHE16_RS00525 (WP_071893229.1, 231 aa)
- LplA, Lipoate-protein ligase A (COG0095; EC 6.3.1.20): BHE16_RS02190 (WP_071893499.1, 245 aa), BHE16_RS03020 (WP_071893638.1, 361 aa)

Pathway or system: Lipoate biosynthesis.
